Carnitine biosynthesis in Branchiostoma belcheri

Class: Amine and polyamine biosynthesis. Proteins placed by automatic annotation (unreviewed entries).

Member: trimethyllysine dioxygenase (EC 1.14.11.8). Genes: LOC109477774 (A0A6P4ZDE5)
  N(6),N(6),N(6)-trimethyl-L-lysine + 2-oxoglutarate + O2 = (3S)-3-hydroxy-N(6),N(6),N(6)-trimethyl-L-lysine + succinate + CO2 [RHEA:14181]
Other members. Genes: LOC109464228 (A0A6P4XJL6), LOC109464368 (A0A6P4XJZ1), LOC109465590 (A0A6P4Y875), LOC109471674 (A0A6P4YBS0), LOC109472222 (A0A6P4YDW6), LOC109467348 (A0A6P4YQA7), LOC109467591 (A0A6P4YR60), LOC109470077 (A0A6P4YRT6), LOC109475641 (A0A6P4ZLK8), LOC109480214 (A0A6P5A3W8)
